Glycine, serine and threonine metabolism - Azospirillum brasilense Az39
KEGG pathway abq00260
Organism: Azospirillum brasilense Az39 (Prokaryotes > Bacteria > Alphaproteobacteria > Azospirillum)
The steps and any description are KEGG's general ones. This genome's genes are matched to them by orthology.
Class: Metabolism > Amino acid metabolism

Threonine biosynthesis, aspartate => homoserine => threonine (module M00018, complete in this genome)
1) L-Aspartate => 4-Phospho-L-aspartate. ATP + L-Aspartate <=> ADP + 4-Phospho-L-aspartate (R00480, EC 2.7.2.4). Catalysed by aspartate kinase: ABAZ39_15505.
2) 4-Phospho-L-aspartate => L-Aspartate 4-semialdehyde. L-Aspartate 4-semialdehyde + Orthophosphate + NADP+ <=> 4-Phospho-L-aspartate + NADPH + H+ (R02291, EC 1.2.1.11). Catalysed by aspartate-semialdehyde dehydrogenase: ABAZ39_12125, ABAZ39_17190.
3) L-Aspartate 4-semialdehyde <=> L-Homoserine. L-Homoserine + NAD+ <=> L-Aspartate 4-semialdehyde + NADH + H+ (R01773, EC 1.1.1.3). Catalysed by homoserine dehydrogenase: ABAZ39_07725. Alternatively: L-Homoserine + NADP+ <=> L-Aspartate 4-semialdehyde + NADPH + H+ (R01775, EC 1.1.1.3). Catalysed by homoserine dehydrogenase: ABAZ39_07725.
4) L-Homoserine => O-Phospho-L-homoserine. ATP + L-Homoserine <=> ADP + O-Phospho-L-homoserine (R01771, EC 2.7.1.39). Catalysed by homoserine kinase type II: ABAZ39_04610.
5) O-Phospho-L-homoserine => L-Threonine. O-Phospho-L-homoserine + H2O <=> L-Threonine + Orthophosphate (R01466, EC 4.2.3.1). Catalysed by threonine synthase: ABAZ39_04565, ABAZ39_18430.

Serine biosynthesis, glycerate-3P => serine (module M00020, complete in this genome)
1) 3-Phospho-D-glycerate <=> 3-Phosphonooxypyruvate. 3-Phospho-D-glycerate + NAD+ <=> 3-Phosphonooxypyruvate + NADH + H+ (R01513, EC 1.1.1.95). Catalysed by D-3-phosphoglycerate dehydrogenase / 2-oxoglutarate reductase: ABAZ39_04165.
2) 3-Phosphonooxypyruvate <=> O-Phospho-L-serine. O-Phospho-L-serine + 2-Oxoglutarate <=> 3-Phosphonooxypyruvate + L-Glutamate (R04173, EC 2.6.1.52). Catalysed by phosphoserine aminotransferase: ABAZ39_04400.
3) O-Phospho-L-serine => L-Serine. O-Phospho-L-serine + H2O <=> L-Serine + Orthophosphate (R00582, EC 3.1.3.3). Catalysed by phosphoserine phosphatase: ABAZ39_09020.

Glycine cleavage system (module M00621, complete in this genome)
1) Glycine + Lipoylprotein <=> [Protein]-S8-aminomethyldihydrolipoyllysine + CO2 (R03425, EC 1.4.4.2). Catalysed by glycine cleavage system P protein (glycine dehydrogenase) subunit 1: ABAZ39_04645; glycine cleavage system P protein (glycine dehydrogenase) subunit 2: ABAZ39_04650.
2) [Protein]-S8-aminomethyldihydrolipoyllysine + Tetrahydrofolate <=> Dihydrolipoylprotein + 5,10-Methylenetetrahydrofolate + Ammonia (R04125, EC 2.1.2.10). Catalysed by glycine cleavage system T protein (aminomethyltransferase): gcvT (ABAZ39_04635).
3) Dihydrolipoylprotein => Lipoylprotein. Dihydrolipoylprotein + NAD+ <=> Lipoylprotein + NADH + H+ (R03815, EC 1.8.1.4). Catalysed by dihydrolipoyl dehydrogenase: ABAZ39_02060, ABAZ39_17550.
4) From the substrate of step 2: Glycine + Tetrahydrofolate => Ammonia + 5,10-Methylenetetrahydrofolate. Glycine + Tetrahydrofolate + NAD+ <=> 5,10-Methylenetetrahydrofolate + Ammonia + CO2 + NADH + H+ (R01221, EC 1.4.1.27). Catalysed by glycine cleavage system P protein (glycine dehydrogenase) subunit 1: ABAZ39_04645; glycine cleavage system P protein (glycine dehydrogenase) subunit 2: ABAZ39_04650; dihydrolipoyl dehydrogenase: ABAZ39_02060, ABAZ39_17550; glycine cleavage system T protein (aminomethyltransferase): gcvT; glycine cleavage system H protein: ABAZ39_04640.

Betaine degradation, bacteria, betaine => pyruvate (module M00975, partly present)
1) Betaine => N,N-Dimethylglycine. Reaction R13016. No gene is listed for this step.
2) N,N-Dimethylglycine => Sarcosine. Reaction R01564 or R01565 or R13028. No gene is listed for this step.
3) Sarcosine => Glycine. Sarcosine + H2O + Oxygen <=> Glycine + Formaldehyde + Hydrogen peroxide (R00610, EC 1.5.3.1). Catalysed by sarcosine oxidase, subunit alpha: ABAZ39_29485; sarcosine oxidase, subunit beta: ABAZ39_29475; sarcosine oxidase, subunit delta: ABAZ39_29480; sarcosine oxidase, subunit gamma: ABAZ39_29490. Alternatively: Sarcosine + Tetrahydrofolate + Oxygen <=> Glycine + 5,10-Methylenetetrahydrofolate + Hydrogen peroxide (R12967, EC 1.5.3.24). Catalysed by sarcosine oxidase, subunit alpha: ABAZ39_29485; sarcosine oxidase, subunit beta: ABAZ39_29475; sarcosine oxidase, subunit delta: ABAZ39_29480; sarcosine oxidase, subunit gamma: ABAZ39_29490.
4) Glycine <=> L-Serine. 5,10-Methylenetetrahydrofolate + Glycine + H2O <=> Tetrahydrofolate + L-Serine (R00945, EC 2.1.2.1). Catalysed by glycine hydroxymethyltransferase: glyA (ABAZ39_05890).
5) L-Serine => Pyruvate. L-Serine <=> Pyruvate + Ammonia (R00220, EC 4.3.1.19). Catalysed by threonine dehydratase: ABAZ39_04030, ABAZ39_08770, ABAZ39_22640, ABAZ39_31355.

Further reactions
  L-Threonine <=> Glycine. L-Threonine <=> Glycine + Acetaldehyde (R00751, EC 4.1.2.48). Catalysed by threonine aldolase: ABAZ39_04460.
  Glycine => 5-Aminolevulinate. Succinyl-CoA + Glycine <=> 5-Aminolevulinate + CoA + CO2 (R00830, EC 2.3.1.37). Catalysed by 5-aminolevulinate synthase: ABAZ39_01720.
  Glycine <=> L-Allothreonine. L-Allothreonine <=> Glycine + Acetaldehyde (R06171, EC 4.1.2.48). Catalysed by threonine aldolase: ABAZ39_04460.
  L-Threonine => 2-Oxobutanoate. L-Threonine <=> 2-Oxobutanoate + Ammonia (R00996, EC 4.3.1.19). Catalysed by threonine dehydratase: ABAZ39_04030, ABAZ39_08770, ABAZ39_22640, ABAZ39_31355.
  L-Serine => Phosphatidylserine. CDP-diacylglycerol + L-Serine <=> CMP + Phosphatidylserine (R01800, EC 2.7.8.8). Catalysed by CDP-diacylglycerol---serine O-phosphatidyltransferase: ABAZ39_04140.
  L-Serine => L-Tryptophan. L-Serine + Indoleglycerol phosphate <=> L-Tryptophan + D-Glyceraldehyde 3-phosphate + H2O (R02722, EC 4.2.1.20). Catalysed by tryptophan synthase alpha chain: trpA (ABAZ39_00745); tryptophan synthase beta chain: ABAZ39_00740.
  D-Glycerate <=> Hydroxypyruvate. D-Glycerate + NAD+ <=> Hydroxypyruvate + NADH + H+ (R01388, EC 1.1.1.81). Catalysed by glyoxylate/hydroxypyruvate reductase: ABAZ39_01900.
  D-Glycerate <=> Hydroxypyruvate. D-Glycerate + NADP+ <=> Hydroxypyruvate + NADPH + H+ (R01392, EC 1.1.1.79, 1.1.1.81). Catalysed by glyoxylate/hydroxypyruvate reductase: ABAZ39_01900.
  D-Glycerate => 2-Phospho-D-glycerate. D-Glycerate + ATP <=> 2-Phospho-D-glycerate + ADP (R08572, EC 2.7.1.165). Catalysed by glycerate 2-kinase: ABAZ39_07570.
  2-Phospho-D-glycerate <=> 3-Phospho-D-glycerate (R01518, EC 5.4.2.11, 5.4.2.12). Catalysed by 2,3-bisphosphoglycerate-dependent phosphoglycerate mutase: gpmA (ABAZ39_20630); 2,3-bisphosphoglycerate-independent phosphoglycerate mutase: ABAZ39_02145.

Modules complete in this genome
  Serine biosynthesis, glycerate-3P => serine (M00020)
  Threonine biosynthesis, aspartate => homoserine => threonine (M00018)
  Glycine cleavage system (M00621)
